Organism: Galemys pyrenaicus. Proteins placed by automatic annotation (unreviewed entries).

Sub-pathway: N-acetyl-alpha-D-glucosamine 1-phosphate from alpha-D-glucosamine 6-phosphate (route I)
Step 1 of 2: glucosamine-phosphate N-acetyltransferase (EC 2.3.1.4). Genes: J0S82_017219 (A0A8J6AA53)
  D-glucosamine 6-phosphate + acetyl-CoA = N-acetyl-D-glucosamine 6-phosphate + CoA + H(+) [RHEA:10292]
Step 2 of 2: phosphoacetylglucosamine mutase (EC 5.4.2.3). Genes: J0S82_014269 (A0A8J6AF72)
  N-acetyl-alpha-D-glucosamine 1-phosphate = N-acetyl-D-glucosamine 6-phosphate [RHEA:23804]

Sub-pathway: alpha-D-glucosamine 6-phosphate from D-fructose 6-phosphate
Step 1 of 1: glucosamine-6-phosphate deaminase (EC 3.5.99.6). Genes: J0S82_009396 (A0A8J5ZUI3), J0S82_008201 (A0A8J6ACJ0)
  alpha-D-glucosamine 6-phosphate + H2O = beta-D-fructose 6-phosphate + NH4(+) [RHEA:12172]

Pathway: UDP-N-acetyl-alpha-D-glucosamine biosynthesis (nucleotide-sugar biosynthesis) in Galemys pyrenaicus.
